Vesicle trafficking > endocytic trafficking > clathrin-independent machinery > adapter protein (Flotillin)
Trifolium pratense, MapMan bin assignment (PLAZA 5.0)

Identifier: 22.4.5.1
Parent bin: Vesicle trafficking > endocytic trafficking > clathrin-independent machinery

Genes assigned to this bin (4):
- TPR.G781
- TPR.G3154
- TPR.G3161
- TPR.G3126
